One subsystem of EMBL GEMs Beijerinckia mobilis UQM 1969, a genome-scale metabolic model of Beijerinckia mobilis UQM 1969: 5 reactions and 2 genes.
The model file names no subsystems; reactions are grouped by the subsystem or pathway that their identifiers have in BiGG, VMH, KEGG or MetaCyc, so a group may be only a fragment of its pathway.

reaction | equation | compartment | EC | gene rule | PMID
4 hydroxyphenylacetate 3 monooxygenase FADH2 | FADH2 + O2 + 4-Hydroxyphenylacetate => FAD + H2O + 3-4-Dihydroxyphenylacetate | cytosol | 1.14.14.9 | WP_051955553.1 | -
3 4 dihydroxyphenylacetate 2 3 dioxygenase | O2 + 3-4-Dihydroxyphenylacetate => H+ + 2-Hydroxy-5-carboxymethylmuconate-Semialdehyde | cytosol | 1.13.11.15 | - | -
4 carboxy 2 hydroxymuconate 6 semialdehyde dehydrogenase | H2O + NAD+ + 2-Hydroxy-5-carboxymethylmuconate-Semialdehyde => 2 H+ + NADH + 5-Carboxymethyl-2-hydroxymuconate | cytosol | 1.2.1.60 | - | -
5 carboxymethyl 2 hydroxymuconate delta isomerase | 5-Carboxymethyl-2-hydroxymuconate => 5-Carboxy-2-oxohept-3-enedioate | cytosol | 5.3.3.10 | - | -
5 carboxy 2 oxohept 3 enedioate decarboxylation | H+ + 5-Carboxy-2-oxohept-3-enedioate => CO2 + 2-Hydroxyhepta-2-4-dienedioate | cytosol | - | WP_034997559.1 | -

Subsystem: 4 hydroxyphenylacetate catabolism